Selenocompound metabolism - Virgibacillus natechei
KEGG pathway vnt00450
Organism: Virgibacillus natechei (Prokaryotes > Bacteria > Bacilli > Virgibacillus)
The steps and any description are KEGG's general ones. This genome's genes are matched to them by orthology.
Only part of this genome's gene assignments is listed here.
Class: Metabolism > Metabolism of other amino acids

[Reactions]
  L-Selenocystathionine => Selenohomocysteine. L-Selenocystathionine + H2O <=> Selenohomocysteine + Ammonia + Pyruvate (R04941, EC 4.4.1.13). Catalysed by cysteine-S-conjugate beta-lyase: OLD84_12465.
  L-Selenomethionine => Methaneselenol. L-Selenomethionine + H2O <=> Methaneselenol + Ammonia + 2-Oxobutanoate (R04770, EC 4.4.1.11). Catalysed by methionine-gamma-lyase: megL (OLD84_17685).
  L-Selenomethionine => Selenomethionyl-tRNA(Met). ATP + L-Selenomethionine + tRNA(Met) <=> AMP + Diphosphate + Selenomethionyl-tRNA(Met) (R04773, EC 6.1.1.10). Catalysed by methionyl-tRNA synthetase: metG (OLD84_00890).
  Selenite => Hydrogen selenide. Hydrogen selenide + 3 NADP+ + 3 H2O <=> Selenite + 3 NADPH + 5 H+ (R03596, EC 1.8.1.9). Catalysed by thioredoxin reductase (NADPH): trxB (OLD84_13080).
  Methylselenic acid => Methaneselenol. 2 NADPH + 2 H+ + Methylselenic acid <=> 2 NADP+ + 2 H2O + Methaneselenol (R09372, EC 1.8.1.9). Catalysed by thioredoxin reductase (NADPH): trxB.
